# Butanoate metabolism - Tomitella fengzijianii
KEGG pathway toy00650
Organism: Tomitella fengzijianii (Prokaryotes > Bacteria > Actinomycetota > Tomitella)
Derived from the reference map by orthology, which does not show that the pathway is active here.
Class: Metabolism > Carbohydrate metabolism

## GABA (gamma-Aminobutyrate) shunt (module M00027, complete in this genome)
1) L-Glutamate => 4-Aminobutanoate. L-Glutamate <=> 4-Aminobutanoate + CO2 (R00261, EC 4.1.1.15). Catalysed by glutamate decarboxylase: FO059_01670.
2) 4-Aminobutanoate <=> Succinate semialdehyde. 4-Aminobutanoate + 2-Oxoglutarate <=> Succinate semialdehyde + L-Glutamate (R01648, EC 2.6.1.19). Catalysed by 4-aminobutyrate aminotransferase: FO059_17225; 4-aminobutyrate aminotransferase / (S)-3-amino-2-methylpropionate transaminase / 5-aminovalerate transaminase: gabT (FO059_01005).
3) Succinate semialdehyde => Succinate. Succinate semialdehyde + NAD+ + H2O <=> Succinate + NADH + H+ (R00713, EC 1.2.1.16). Catalysed by succinate-semialdehyde dehydrogenase / glutarate-semialdehyde dehydrogenase: FO059_01820, FO059_05370, FO059_08455. Alternatively: Succinate semialdehyde + NADP+ + H2O <=> Succinate + NADPH + H+ (R00714, EC 1.2.1.16, 1.2.1.79). Catalysed by succinate-semialdehyde dehydrogenase / glutarate-semialdehyde dehydrogenase: FO059_01820, FO059_05370, FO059_08455.

## Further reactions
* Acetyl-CoA <=> Acetoacetyl-CoA. 2 Acetyl-CoA <=> CoA + Acetoacetyl-CoA (R00238, EC 2.3.1.9). Catalysed by acetyl-CoA C-acetyltransferase: FO059_00675, FO059_04955, FO059_05900, FO059_06835, FO059_09515, FO059_11125, FO059_15645.
* (S)-3-Hydroxy-3-methylglutaryl-CoA => Acetoacetate + Acetyl-CoA. (S)-3-Hydroxy-3-methylglutaryl-CoA <=> Acetyl-CoA + Acetoacetate (R01360, EC 4.1.3.4). Catalysed by hydroxymethylglutaryl-CoA lyase: FO059_15090.
* Acetoacetate => Acetoacetyl-CoA. ATP + Acetoacetate + CoA <=> AMP + Diphosphate + Acetoacetyl-CoA (R01357, EC 6.2.1.16). Catalysed by acetoacetyl-CoA synthetase: FO059_15805.
* Succinate <=> Fumarate. Quinone + Succinate <=> Hydroquinone + Fumarate (R02164, EC 1.3.5.1). Catalysed by succinate dehydrogenase flavoprotein subunit: FO059_04570; succinate dehydrogenase iron-sulfur subunit: FO059_04565; succinate dehydrogenase cytochrome b subunit: sdhC (FO059_04580); succinate dehydrogenase membrane anchor subunit: FO059_04575.
* Pyruvate => (S)-2-Acetolactate. (S)-2-Acetolactate + CO2 <=> 2 Pyruvate (R00226, EC 2.2.1.6). Catalysed by acetolactate synthase I/II/III large subunit: FO059_10945; acetolactate synthase I/III small subunit: ilvN (FO059_10940).
* Butanal => Butanoyl-CoA. Butanal + CoA + NAD+ <=> Butanoyl-CoA + NADH + H+ (R01172, EC 1.2.1.10). Catalysed by acetaldehyde dehydrogenase: FO059_00400.
* Crotonoyl-CoA <=> (S)-3-Hydroxybutanoyl-CoA. (S)-3-Hydroxybutanoyl-CoA <=> Crotonoyl-CoA + H2O (R03026, EC 4.2.1.150, 4.2.1.17). Catalysed by enoyl-CoA hydratase: FO059_05635, FO059_10155, FO059_11090; short-chain-enoyl-CoA hydratase: FO059_00835; 3-hydroxyacyl-CoA dehydrogenase / enoyl-CoA hydratase / 3-hydroxybutyryl-CoA epimerase: FO059_05905.
* (S)-3-Hydroxybutanoyl-CoA <=> Acetoacetyl-CoA. (S)-3-Hydroxybutanoyl-CoA + NAD+ <=> Acetoacetyl-CoA + NADH + H+ (R01975, EC 1.1.1.35). Catalysed by 3-hydroxyacyl-CoA dehydrogenase / enoyl-CoA hydratase / 3-hydroxybutyryl-CoA epimerase: FO059_05905; 3-hydroxyacyl-CoA dehydrogenase: FO059_17090.
* (S)-3-Hydroxybutanoyl-CoA <=> Acetoacetyl-CoA. (S)-3-Hydroxybutanoyl-CoA + NADP+ <=> Acetoacetyl-CoA + NADPH + H+ (R01976, EC 1.1.1.157). Catalysed by 3-hydroxybutyryl-CoA dehydrogenase: FO059_04775, FO059_11990, FO059_14405.
* (S)-3-Hydroxybutanoyl-CoA <=> (R)-3-Hydroxybutanoyl-CoA (R03276, EC 5.1.2.3). Catalysed by 3-hydroxyacyl-CoA dehydrogenase / enoyl-CoA hydratase / 3-hydroxybutyryl-CoA epimerase: FO059_05905.
* (R)-3-Hydroxybutanoyl-CoA <=> Poly-beta-hydroxybutyrate. n (R)-3-Hydroxybutanoyl-CoA <=> Poly-beta-hydroxybutyrate + n CoA (R04254, EC 2.3.1.304). Catalysed by poly[(R)-3-hydroxyalkanoate] polymerase subunit PhaC: FO059_00880, FO059_15010.

## Other genes on the map
* FO059_08405: CoA transferase subunit
* FO059_12950: CoA transferase subunit
* FO059_08410: CoA transferase subunit
* FO059_12945: CoA transferase subunit

## Modules complete in this genome
* GABA (gamma-Aminobutyrate) shunt (M00027)
